One subsystem of EMBL GEMs Maribacter antarcticus DSM 21422, a genome-scale metabolic model of Maribacter antarcticus DSM 21422: 10 reactions and 2 genes.
The model file names no subsystems; reactions are grouped by the subsystem or pathway that their identifiers have in BiGG, VMH, KEGG or MetaCyc, so a group may be only a fragment of its pathway.

- 3 H+ + (S)-Methylmalonyl-CoA + 2 NADPH + Arachidic acid -> CO2 + CoA + H2O + 2 NADP+ + Methyl behenic acid in the cytosol. FASm220, encoded by WP_027078168.1.
- 3 H+ + (S)-Methylmalonyl-CoA + 2 NADPH + Methyl behenic acid -> CO2 + CoA + H2O + 2 NADP+ + Dimethyl lignoceric acid in the cytosol. FASm240, encoded by WP_027078168.1.
- 3 H+ + (S)-Methylmalonyl-CoA + 2 NADPH + Dimethyl lignoceric acid -> CO2 + CoA + H2O + 2 NADP+ + Tri-methyl hexacosanoate in the cytosol. FASm260, encoded by WP_027078168.1.
- 3 H+ + (S)-Methylmalonyl-CoA + 2 NADPH + Tri-methyl hexacosanoate -> CO2 + CoA + H2O + 2 NADP+ + Tetra-methyl octacosanoate in the cytosol. FASm280, encoded by WP_027078168.1.
- 2 H+ + 2 Tetra-methyl octacosanoate + Phthiocerol A -> 2 H2O + Phthiocerol dimycocerosate A (Mtb) in the cytosol. PDIMAS, no gene assigned.
- 5 L Glutamyl L alanine -> L-Alanine + 5-Oxoproline in the cytosol. GGLUCT2, no gene assigned.
- 14 H+ + 2 Malonyl-CoA + 2 (S)-Methylmalonyl-CoA + 10 NADPH + Eicosanoyl-ACP (n-C20:0) -> 2 CO2 + 4 CoA + 5 H2O + 10 NADP+ + Phthiocerol precursor bound ACP in the cytosol. PREPTHS, encoded by WP_027078168.1 and WP_051554791.1.
- H2O + Phthiocerol precursor bound ACP -> Acyl carrier protein + H+ + Phthiocerol precursor in the cytosol. PREPHACPH, no gene assigned.
- H+ + Phthiocerol precursor -> CO2 + Phthiodolone in the cytosol. PHTHDLS, no gene assigned.
- S-Adenosyl-L-methionine + NADPH + Phthiodolone -> S-Adenosyl-L-homocysteine + NADP+ + Phthiocerol A in the cytosol. PHTHS, no gene assigned.

Subsystem: Membrane Metabolism